# Fructose and mannose metabolism - Actinomadura sp. WMMB 499
KEGG pathway actw00051
Organism: Actinomadura sp. WMMB 499 (Prokaryotes > Bacteria > Actinomycetota > Actinomadura)
The steps and any description are KEGG's general ones. This genome's genes are matched to them by orthology.
Class: Metabolism > Carbohydrate metabolism

GDP-Man biosynthesis, Fru-6P => GDP-Man (module M01000, complete in this genome)
(1) D-Fructose 6-phosphate <=> D-Mannose 6-phosphate. D-Mannose 6-phosphate <=> D-Fructose 6-phosphate (R00772, EC 5.3.1.8). Catalysed by mannose-6-phosphate isomerase: F7P10_41085; glucose/mannose-6-phosphate isomerase: F7P10_11760.
(2) D-Mannose 6-phosphate <=> D-Mannose 1-phosphate (R01818, EC 5.4.2.8). Catalysed by phosphomannomutase: F7P10_11770, F7P10_12430; mannose-1-phosphate guanylyltransferase / phosphomannomutase: F7P10_41445.
(3) D-Mannose 1-phosphate => GDP-mannose. GTP + D-Mannose 1-phosphate <=> Diphosphate + GDP-mannose (R00885, EC 2.7.7.13). Catalysed by mannose-1-phosphate guanylyltransferase: F7P10_11895; mannose-1-phosphate guanylyltransferase / phosphomannomutase: F7P10_41445.

GDP-L-Fuc biosynthesis, GDP-Man => GDP-L-Fuc (module M01016, complete in this genome)
(1) GDP-mannose => GDP-4-dehydro-6-deoxy-D-mannose. GDP-mannose <=> GDP-4-dehydro-6-deoxy-D-mannose + H2O (R00888, EC 4.2.1.47). Catalysed by GDPmannose 4,6-dehydratase: F7P10_40520.
(2) GDP-4-dehydro-6-deoxy-D-mannose => GDP-L-fucose. GDP-L-fucose + NADP+ <=> GDP-4-dehydro-6-deoxy-D-mannose + NADPH + H+ (R05692, EC 1.1.1.271). Catalysed by GDP-L-fucose synthase: F7P10_19280.

Further reactions
D-Fructose 6-phosphate => D-Fructose 1,6-bisphosphate. ATP + D-Fructose 6-phosphate <=> ADP + D-Fructose 1,6-bisphosphate (R00756, EC 2.7.1.11). Catalysed by ATP-dependent phosphofructokinase / diphosphate-dependent phosphofructokinase: F7P10_36460.
D-Fructose 1,6-bisphosphate => D-Fructose 6-phosphate. D-Fructose 1,6-bisphosphate + H2O <=> D-Fructose 6-phosphate + Orthophosphate (R00762, EC 3.1.3.11). Catalysed by fructose-1,6-bisphosphatase II: glpX (F7P10_30610).
D-Fructose 6-phosphate <=> D-Fructose 1,6-bisphosphate. Diphosphate + D-Fructose 6-phosphate <=> Orthophosphate + D-Fructose 1,6-bisphosphate (R00764, EC 2.7.1.90). Catalysed by ATP-dependent phosphofructokinase / diphosphate-dependent phosphofructokinase: F7P10_36460.
D-Fructose 1,6-bisphosphate <=> D-Glyceraldehyde 3-phosphate. D-Fructose 1,6-bisphosphate <=> Glycerone phosphate + D-Glyceraldehyde 3-phosphate (R01068, EC 4.1.2.13). Catalysed by fructose-bisphosphate aldolase, class II: fbaA (F7P10_22490).
D-Glyceraldehyde 3-phosphate <=> Glycerone phosphate (R01015, EC 5.3.1.1). Catalysed by triosephosphate isomerase (TIM): F7P10_01450, F7P10_39065.
D-Fructose 1-phosphate <=> Glycerone phosphate + D-Glyceraldehyde (R02568, EC 4.1.2.13). Catalysed by fructose-bisphosphate aldolase, class II: fbaA.
D-Fructose 1-phosphate => D-Fructose 1,6-bisphosphate. ATP + D-Fructose 1-phosphate <=> ADP + D-Fructose 1,6-bisphosphate (R13203, EC 2.7.1.56). Catalysed by 1-phosphofructokinase: pfkB (F7P10_40875).
L-Rhamnose <=> L-Rhamnulose (R02437, EC 5.3.1.14). Catalysed by L-rhamnose isomerase / sugar isomerase: rhaI (F7P10_04095).
L-Rhamnulose => L-Rhamnulose 1-phosphate. ATP + L-Rhamnulose <=> ADP + L-Rhamnulose 1-phosphate (R03014, EC 2.7.1.5). Catalysed by rhamnulokinase: F7P10_04145.
D-Sorbitol <=> D-Fructose. D-Sorbitol + NAD+ <=> D-Fructose + NADH + H+ (R00875, EC 1.1.1.14). Catalysed by L-iditol 2-dehydrogenase: F7P10_40855.
alpha-D-Glucose <=> D-Fructose (R00878, EC 5.3.1.5). Catalysed by xylose isomerase: F7P10_40735.
L-Fuculose 1-phosphate => (S)-Lactaldehyde + Glycerone phosphate. L-Fuculose 1-phosphate <=> Glycerone phosphate + (S)-Lactaldehyde (R02262, EC 4.1.2.17). Catalysed by L-fuculose-phosphate aldolase: F7P10_04605.
D-Allose 6-phosphate <=> D-Allulose 6-phosphate (R09030, EC 5.3.1.6). Catalysed by ribose 5-phosphate isomerase B: F7P10_08505, F7P10_39070.
L-Fucono-1,5-lactone => L-Fuconate. L-Fucono-1,5-lactone + H2O <=> L-Fuconate (R10689, EC 3.1.1.120). Catalysed by L-fucono-1,5-lactonase: F7P10_38690.
D-Mannitol 1-phosphate <=> Mannitol. D-Mannitol 1-phosphate + H2O <=> Mannitol + Orthophosphate (R02167, EC 3.1.3.22). Catalysed by mannitol-1-/sugar-/sorbitol-6-phosphatase: F7P10_25815, F7P10_36745.
Mannitol => D-Mannitol 1-phosphate. Protein N(pi)-phospho-L-histidine + Mannitol <=> Protein histidine + D-Mannitol 1-phosphate (R02704, EC 2.7.1.197). Catalysed by mannitol PTS system EIIA component: F7P10_40860; mannitol PTS system EIICBA or EIICB component: F7P10_40870.

Modules complete in this genome
GDP-L-Fuc biosynthesis, GDP-Man => GDP-L-Fuc (M01016)
GDP-Man biosynthesis, Fru-6P => GDP-Man (M01000)
